D-ribose 5-phosphate biosynthesis in Methanobrevibacter smithii ATCC 35061

Class: Carbohydrate biosynthesis. Proteins placed by automatic annotation (unreviewed entries).

Member: 3-hexulose-6-phosphate synthase (EC 4.1.2.43); 5,6,7,8-tetrahydromethanopterin hydro-lyase (EC 4.2.1.147). Genes: fae-hps (Msm_1213, A5UMJ0)
  D-ribulose 5-phosphate + formaldehyde = D-arabino-hex-3-ulose 6-phosphate [RHEA:25201]
  5,6,7,8-tetrahydromethanopterin + formaldehyde = 5,10-methylenetetrahydromethanopterin + H2O [RHEA:24678]
